L-arginine biosynthesis in Paenibacillus algicola

Class: Amino-acid biosynthesis. Proteins placed by automatic annotation (unreviewed entries).

Sub-pathway: N(2)-acetyl-L-ornithine from L-glutamate
Step 1 of 4: amino-acid N-acetyltransferase (EC 2.3.1.1); glutamate N-acetyltransferase (EC 2.3.1.35). Genes: argJ (E6C60_3842, A0A4P8XNT4)
  L-glutamate + acetyl-CoA = N-acetyl-L-glutamate + CoA + H(+) [RHEA:24292]
  N(2)-acetyl-L-ornithine + L-glutamate = N-acetyl-L-glutamate + L-ornithine [RHEA:15349]
Step 2 of 4: acetylglutamate kinase (EC 2.7.2.8). Genes: argB (E6C60_3841, A0A4P8XNT0)
  N-acetyl-L-glutamate + ATP = N-acetyl-L-glutamyl 5-phosphate + ADP [RHEA:14629]
Step 3 of 4: N-acetyl-gamma-glutamyl-phosphate reductase (EC 1.2.1.38). Genes: argC (E6C60_3843, A0A4P8XPG8)
  N-acetyl-L-glutamate 5-semialdehyde + phosphate + NADP(+) = N-acetyl-L-glutamyl 5-phosphate + NADPH + H(+) [RHEA:21588]
Step 4 of 4: acetylornithine transaminase (EC 2.6.1.11). Genes: argD (E6C60_3840, A0A4P8XQE1)
  N(2)-acetyl-L-ornithine + 2-oxoglutarate = N-acetyl-L-glutamate 5-semialdehyde + L-glutamate [RHEA:18049]

Sub-pathway: carbamoyl phosphate from bicarbonate
Step 1 of 1: carbamoyl-phosphate synthase (glutamine-hydrolyzing) (EC 6.3.5.5). Genes: carA (E6C60_1549, A0A4P8XIS3)
  hydrogencarbonate + L-glutamine + 2 ATP + H2O = carbamoyl phosphate + L-glutamate + 2 ADP + phosphate + 2 H(+) [RHEA:18633]
  L-glutamine + H2O = L-glutamate + NH4(+) [RHEA:15889]
Step 1 of 1: carbamoyl-phosphate synthase (glutamine-hydrolyzing) (EC 6.3.5.5); carbamoyl-phosphate synthase (ammonia) (EC 6.3.4.16). Genes: carB (E6C60_1550, A0A4P8XI68)
  hydrogencarbonate + L-glutamine + 2 ATP + H2O = carbamoyl phosphate + L-glutamate + 2 ADP + phosphate + 2 H(+) [RHEA:18633]
  hydrogencarbonate + NH4(+) + 2 ATP = carbamoyl phosphate + 2 ADP + phosphate + 2 H(+) [RHEA:18029]

Sub-pathway: L-arginine from L-ornithine and carbamoyl phosphate
Step 2 of 3: argininosuccinate synthase (EC 6.3.4.5). Genes: argG (E6C60_3838, A0A4P8XPW7)
  L-citrulline + L-aspartate + ATP = 2-(N(omega)-L-arginino)succinate + AMP + diphosphate + H(+) [RHEA:10932]
Step 3 of 3: argininosuccinate lyase (EC 4.3.2.1). Genes: argH (E6C60_3837, A0A4P8XNU4)
  2-(N(omega)-L-arginino)succinate = fumarate + L-arginine [RHEA:24020]

Not placed at a step:
Other members. Genes: argR (E6C60_1763, A0A4P8XJD3)
